Organism: Miscanthus sinensis
Source: MapMan bin assignment (PLAZA 5.0)

Genes assigned to this bin (2):
- Misin05G305700
- Misin06G296000

MapMan bin: Nucleotide metabolism > pyrimidines > catabolism > dihydopyrimidine aminohydrolase (PYD2)
Identifier: 6.2.4.4
Parent bin: Nucleotide metabolism > pyrimidines > catabolism
